LPS core biosynthesis in Thermodesulfobacterium geofontis OPF15

Class: Bacterial outer membrane biogenesis. Proteins placed by automatic annotation (unreviewed entries).

Member: lipid IVA 3-deoxy-D-manno-octulosonic acid transferase (EC 2.4.99.12). Genes: TOPB45_1147 (F8C681)
  lipid IVA (E. coli) + CMP-3-deoxy-beta-D-manno-octulosonate = alpha-Kdo-(2->6)-lipid IVA (E. coli) + CMP + H(+) [RHEA:28066]
